Organism: Rivularia PCC 7116, genome GCF_000316665.1 (Cyanobacteriota); 3 of 3 orthologous groups of one pathway present.

- LipA, Lipoate synthase (COG0320; EC 2.8.1.8): RIV7116_RS06145 (WP_015117413.1, 296 aa), RIV7116_RS31150 (WP_015122319.1, 294 aa)
- LipB, Lipoate-protein ligase B (COG0321; EC 2.3.1.181): RIV7116_RS28350 (WP_015121768.1, 225 aa)
- LplA, Lipoate-protein ligase A (COG0095; EC 6.3.1.20): RIV7116_RS18460 (WP_085977702.1, 240 aa)

Pathway or system: Lipoate biosynthesis.
